L-homocysteine biosynthesis in Tsuneonella dongtanensis

Class: Amino-acid biosynthesis. Proteins placed by automatic annotation (unreviewed entries).

Sub-pathway: L-homocysteine from S-adenosyl-L-homocysteine
Step 1 of 1: adenosylhomocysteinase (EC 3.13.2.1). Genes: ahcY (A6F68_01914, A0A1B2AE47)
  S-adenosyl-L-homocysteine + H2O = L-homocysteine + adenosine [RHEA:21708]
